A KEGG organism pathway
Organism: Planctellipticum variicoloris (Prokaryotes > Bacteria > Planctomycetota > Planctellipticum)
Derived from the reference map by orthology, which does not show that the pathway is active here.

Reaction sequence 1:
Step 1: L-Serine <=> O-Acetyl-L-serine. L-Serine + Acetyl-CoA <=> O-Acetyl-L-serine + CoA (R00586, EC 2.3.1.30). Catalysed by serine O-acetyltransferase: SH412_001761, cysE (SH412_005588).
Step 2: O-Acetyl-L-serine + Hydrogen sulfide => L-Cysteine. O-Acetyl-L-serine + Hydrogen sulfide <=> L-Cysteine + Acetate (R00897, EC 2.5.1.47). Catalysed by cysteine synthase: cysK (SH412_002874), cysK (SH412_004223).

Reaction sequence 2 (genes listed for only part of it):
Step 1: L-Aspartate => 4-Phospho-L-aspartate. ATP + L-Aspartate <=> ADP + 4-Phospho-L-aspartate (R00480, EC 2.7.2.4). Catalysed by aspartate kinase: SH412_002265.
Step 2: 4-Phospho-L-aspartate => L-Aspartate 4-semialdehyde. L-Aspartate 4-semialdehyde + Orthophosphate + NADP+ <=> 4-Phospho-L-aspartate + NADPH + H+ (R02291, EC 1.2.1.11). Catalysed by aspartate-semialdehyde dehydrogenase: SH412_002584.
Step 3: L-Aspartate 4-semialdehyde <=> L-Homoserine. L-Homoserine + NAD+ <=> L-Aspartate 4-semialdehyde + NADH + H+ (R01773, EC 1.1.1.3). Catalysed by homoserine dehydrogenase: SH412_000811. Alternatively: L-Homoserine + NADP+ <=> L-Aspartate 4-semialdehyde + NADPH + H+ (R01775, EC 1.1.1.3). Catalysed by homoserine dehydrogenase: SH412_000811.
Step 4: L-Homoserine <=> O-Succinyl-L-homoserine. Succinyl-CoA + L-Homoserine <=> CoA + O-Succinyl-L-homoserine (R01777, EC 2.3.1.46). Catalysed by homoserine O-acetyltransferase/O-succinyltransferase: SH412_005069.
Step 5: O-Succinyl-L-homoserine => L-Cystathionine. O-Succinyl-L-homoserine + L-Cysteine <=> L-Cystathionine + Succinate (R03260, EC 2.5.1.48). Catalysed by cystathionine gamma-synthase: SH412_005680, SH412_004709.
Step 6: From the product of step 3: L-Homoserine => O-Phospho-L-homoserine. Reaction R01771. No gene is listed for this step.
Step 7: O-Phospho-L-homoserine => L-Cystathionine. Reaction R13363. No gene is listed for this step.
Step 8: L-Cystathionine => L-Homocysteine. Reaction R01286. No gene is listed for this step.
Step 9: L-Homocysteine => L-Methionine. 5-Methyltetrahydrofolate + L-Homocysteine <=> Tetrahydrofolate + L-Methionine (R00946, EC 2.1.1.13). Catalysed by 5-methyltetrahydrofolate--homocysteine methyltransferase: metH (SH412_004889).

Reaction sequence 3 (genes listed for only part of it):
Step 1: L-Methionine => S-Adenosyl-L-methionine. Orthophosphate + Diphosphate + S-Adenosyl-L-methionine <=> ATP + L-Methionine + H2O (R00177, EC 2.5.1.6). Catalysed by S-adenosylmethionine synthetase: metK (SH412_004046), SH412_005611.
Step 2: S-Adenosyl-L-methionine => S-Adenosyl-L-homocysteine. S-Adenosyl-L-methionine + DNA cytosine <=> S-Adenosyl-L-homocysteine + 5-Methylcytosine in DNA (R04858, EC 2.1.1.37). Catalysed by DNA (cytosine-5)-methyltransferase 1: dcm (SH412_000159), dcm (SH412_004869).
Step 3: S-Adenosyl-L-homocysteine => L-Homocysteine. S-Adenosyl-L-homocysteine + H2O <=> Adenosine + L-Homocysteine (R00192, EC 3.13.2.1). Catalysed by adenosylhomocysteinase: ahcY (SH412_004937).
Step 4: L-Serine + L-Homocysteine => L-Cystathionine. Reaction R01290. No gene is listed for this step.

Further reactions:
S-Adenosyl-L-methionine => S-Adenosylmethioninamine. S-Adenosyl-L-methionine + H+ <=> S-Adenosylmethioninamine + CO2 (R00178, EC 4.1.1.50). Catalysed by S-adenosylmethionine decarboxylase: speD (SH412_004211).
S-Adenosylmethioninamine => 5'-Methylthioadenosine. S-Adenosylmethioninamine + Putrescine <=> 5'-Methylthioadenosine + Spermidine (R01920, EC 2.5.1.16). Catalysed by spermidine synthase: speE (SH412_000317).
5'-Methylthioadenosine => 5-Methylthio-D-ribose. 5'-Methylthioadenosine + H2O <=> Adenine + 5-Methylthio-D-ribose (R01401, EC 3.2.2.9). Catalysed by adenosylhomocysteine nucleosidase: SH412_000823.
S-Methyl-5-thio-D-ribose 1-phosphate <=> S-Methyl-5-thio-D-ribulose 1-phosphate (R04420, EC 5.3.1.23). Catalysed by methylthioribose-1-phosphate isomerase: mtnA (SH412_000165).
S-Adenosyl-L-homocysteine => S-Ribosyl-L-homocysteine. S-Adenosyl-L-homocysteine + H2O <=> S-Ribosyl-L-homocysteine + Adenine (R00194, EC 3.2.2.9). Catalysed by adenosylhomocysteine nucleosidase: SH412_000823.
Methanethiol => L-Methionine. O-Acetyl-L-homoserine + Methanethiol <=> L-Methionine + Acetate (R00651, EC 2.5.1.49). Catalysed by O-acetylhomoserine (thiol)-lyase: SH412_002132.
S-Methyl-5-thio-D-ribulose 1-phosphate <=> S-Methyl-1-thio-D-xylulose 5-phosphate (R12718, EC 5.3.3.23). Catalysed by S-methyl-5-thioribulose 1-phosphate isomerase: SH412_003853.
L-Homoserine => O-Acetyl-L-homoserine. Acetyl-CoA + L-Homoserine <=> CoA + O-Acetyl-L-homoserine (R01776, EC 2.3.1.31). Catalysed by homoserine O-acetyltransferase/O-succinyltransferase: SH412_005069.
O-Acetyl-L-homoserine => L-Homocysteine. O-Acetyl-L-homoserine + Hydrogen sulfide <=> L-Homocysteine + Acetate (R01287, EC 2.5.1.49). Catalysed by O-acetylhomoserine (thiol)-lyase: SH412_002132.
O-Acetyl-L-homoserine => L-Homocysteine. O-Acetyl-L-homoserine + Thiosulfate + Thioredoxin + H+ <=> L-Homocysteine + Sulfite + Thioredoxin disulfide + Acetate (R02026). Catalysed by cystathionine gamma-synthase: SH412_005680, SH412_004709; O-acetylhomoserine (thiol)-lyase: SH412_002132.
O-Acetyl-L-homoserine => L-Cystathionine. O-Acetyl-L-homoserine + L-Cysteine <=> L-Cystathionine + Acetate (R03217, EC 2.5.1.48). Catalysed by cystathionine gamma-synthase: SH412_005680, SH412_004709.
O-Succinyl-L-homoserine => 2-Oxobutanoate. O-Succinyl-L-homoserine + H2O <=> 2-Oxobutanoate + Succinate + Ammonia (R00999, EC 2.5.1.48). Catalysed by cystathionine gamma-synthase: SH412_005680, SH412_004709.
2-Oxobutanoate <=> (S)-2-Aminobutanoate. (S)-2-Aminobutanoate + 2-Oxoglutarate <=> 2-Oxobutanoate + L-Glutamate (R10991, EC 2.6.1.42). Catalysed by branched-chain amino acid aminotransferase: SH412_001769, ilvE (SH412_003619), SH412_004089.
O-Succinyl-L-homoserine => L-Homocysteine. O-Succinyl-L-homoserine + Hydrogen sulfide <=> L-Homocysteine + Succinate (R01288, EC 2.5.1.48). Catalysed by cystathionine gamma-synthase: SH412_005680, SH412_004709.
3-Sulfino-L-alanine => 3-Sulfinylpyruvate. 3-Sulfino-L-alanine + 2-Oxoglutarate <=> 3-Sulfinylpyruvate + L-Glutamate (R02619, EC 2.6.1.1). Catalysed by aspartate aminotransferase: SH412_001469.
Mercaptopyruvate => 3-Mercaptolactate. 3-Mercaptolactate + NAD+ <=> Mercaptopyruvate + NADH + H+ (R03104, EC 1.1.1.27). Catalysed by L-lactate dehydrogenase: SH412_000482, SH412_005422.
L-Cysteine <=> Mercaptopyruvate. L-Cysteine + 2-Oxoglutarate <=> Mercaptopyruvate + Glutamate (R00896, EC 2.6.1.1). Catalysed by aspartate aminotransferase: SH412_001469.
L-Cysteate <=> 3-Sulfopyruvate. L-Cysteate + 2-Oxoglutarate <=> 3-Sulfopyruvate + L-Glutamate (R02433, EC 2.6.1.1). Catalysed by aspartate aminotransferase: SH412_001469.
O-Phospho-L-serine <=> 3-Phosphonooxypyruvate. O-Phospho-L-serine + 2-Oxoglutarate <=> 3-Phosphonooxypyruvate + L-Glutamate (R04173, EC 2.6.1.52). Catalysed by phosphoserine aminotransferase: serC (SH412_000822).
3-Phosphonooxypyruvate <=> 3-Phospho-D-glycerate. 3-Phospho-D-glycerate + NAD+ <=> 3-Phosphonooxypyruvate + NADH + H+ (R01513, EC 1.1.1.95). Catalysed by D-3-phosphoglycerate dehydrogenase / 2-oxoglutarate reductase: SH412_000267, serA (SH412_000770), SH412_005086.
O-Phospho-L-serine => L-Cysteine. O-Phospho-L-serine + Hydrogen sulfide <=> L-Cysteine + Orthophosphate (R07274, EC 2.5.1.47). Catalysed by cysteine synthase: cysK.
(2R)-3-Sulfolactate <=> 3-Sulfopyruvate. (2R)-3-Sulfolactate + NAD+ <=> 3-Sulfopyruvate + NADH + H+ (R07136, EC 1.1.1.37). Catalysed by malate dehydrogenase: SH412_004584.

Name of this pathway: Cysteine and methionine metabolism - Planctellipticum variicoloris
KEGG pathway pvar00270
Class: Metabolism > Amino acid metabolism

Cysteine and methionine are sulfur-containing amino acids. Cysteine is synthesized from serine through different pathways in different organism groups. In bacteria and plants, cysteine is converted from serine (via acetylserine) by transfer of hydrogen sulfide. In animals, methionine-derived homocysteine is used as sulfur source and its condensation product with serine (cystathionine) is converted to cysteine. Cysteine is metabolized to pyruvate in multiple routes. Methionine is an essential amino acid, which animals cannot synthesize. In bacteria and plants, methionine is synthesized from aspartate. S-Adenosylmethionine (SAM), synthesized from methionine and ATP, is a methyl group donor in many important transfer reactions including DNA methylation for regulation of gene expression. SAM may also be used to regenerate methionine in the methionine salvage pathway.

Modules complete in this genome:
Cysteine biosynthesis, serine => cysteine (M00021)
